Phosphatidylethanolamine biosynthesis in Lobosporangium transversale

Class: Phospholipid metabolism. Proteins placed by automatic annotation (unreviewed entries).

Sub-pathway: phosphatidylethanolamine from CDP-diacylglycerol
Step 2 of 2: phosphatidylserine decarboxylase (EC 4.1.1.65). Genes: PSD1 (BCR41DRAFT_382510, A0A1Y2G5X0), PSD2 (BCR41DRAFT_351501, A0A1Y2GUH6), PSD2 (BCR41DRAFT_298325, A0A1Y2H2I0)
  a 1,2-diacyl-sn-glycero-3-phospho-L-serine + H(+) = a 1,2-diacyl-sn-glycero-3-phosphoethanolamine + CO2 [RHEA:20828]

Not placed at a step:
Other members. Genes: BCR41DRAFT_372985 (A0A1Y2GF24), BCR41DRAFT_380199 (A0A1Y2H000)
